Glyoxylate cycle in Streptomyces alkaliphilus

Class: Carbohydrate metabolism. Proteins placed by automatic annotation (unreviewed entries).

Sub-pathway: (S)-malate from isocitrate
Step 2 of 2: malate synthase (EC 2.3.3.9). Genes: aceB (FNQ90_07955, A0A7W3Y198)
  glyoxylate + acetyl-CoA + H2O = (S)-malate + CoA + H(+) [RHEA:18181]
